Pathway: Pentose phosphate pathway - Methylacidimicrobium sp. AP8
KEGG pathway meap00030
Organism: Methylacidimicrobium sp. AP8 (Prokaryotes > Bacteria > Verrucomicrobiota > Methylacidimicrobium)
Genes are placed on KEGG's reference pathway by orthology. The organism may not use every step.
Class: Metabolism > Carbohydrate metabolism

## Pentose phosphate pathway (Pentose phosphate cycle) (module M00004, complete in this genome)
Step 1: beta-D-Glucose 6-phosphate => D-Glucono-1,5-lactone 6-phosphate. beta-D-Glucose 6-phosphate + NADP+ <=> D-Glucono-1,5-lactone 6-phosphate + NADPH + H+ (R02736, EC 1.1.1.363, 1.1.1.49). Catalysed by glucose-6-phosphate 1-dehydrogenase: zwf (MTHMO_1416), zwf (MTHMO_2095). Alternatively: beta-D-Glucose 6-phosphate + NAD+ <=> D-Glucono-1,5-lactone 6-phosphate + NADH + H+ (R10907, EC 1.1.1.363). Catalysed by glucose-6-phosphate 1-dehydrogenase: zwf.
Step 2: D-Glucono-1,5-lactone 6-phosphate => 6-Phospho-D-gluconate. D-Glucono-1,5-lactone 6-phosphate + H2O <=> 6-Phospho-D-gluconate (R02035, EC 3.1.1.31). Catalysed by 6-phosphogluconolactonase: pgl (MTHMO_2094).
Step 3: 6-Phospho-D-gluconate => D-Ribulose 5-phosphate. 6-Phospho-D-gluconate + NADP+ <=> D-Ribulose 5-phosphate + CO2 + NADPH + H+ (R01528, EC 1.1.1.44). Catalysed by 6-phosphogluconate dehydrogenase: gnd (MTHMO_1674). Alternatively: 6-Phospho-D-gluconate + NAD+ <=> D-Ribulose 5-phosphate + CO2 + NADH + H+ (R10221, EC 1.1.1.343). Catalysed by 6-phosphogluconate dehydrogenase: gnd.
Step 4: D-Ribulose 5-phosphate <=> D-Xylulose 5-phosphate (R01529, EC 5.1.3.1). Catalysed by ribulose-phosphate 3-epimerase: MTHMO_1303, rpe (MTHMO_0671).
Step 5: From the product of step 3: D-Ribulose 5-phosphate <=> D-Ribose 5-phosphate. D-Ribose 5-phosphate <=> D-Ribulose 5-phosphate (R01056, EC 5.3.1.6). Catalysed by ribose 5-phosphate isomerase B: ywlF (MTHMO_1949).
Step 6: D-Ribose 5-phosphate + D-Xylulose 5-phosphate <=> Sedoheptulose 7-phosphate + D-Glyceraldehyde 3-phosphate. Sedoheptulose 7-phosphate + D-Glyceraldehyde 3-phosphate <=> D-Ribose 5-phosphate + D-Xylulose 5-phosphate (R01641, EC 2.2.1.1). Catalysed by transketolase: tktA (MTHMO_1807).
Step 7: Sedoheptulose 7-phosphate + D-Glyceraldehyde 3-phosphate <=> D-Erythrose 4-phosphate + D-Fructose 6-phosphate (R08575, EC 2.2.1.2). Catalysed by transaldolase: tal (MTHMO_2276).
Step 8: D-Erythrose 4-phosphate + D-Xylulose 5-phosphate <=> D-Fructose 6-phosphate + D-Glyceraldehyde 3-phosphate. D-Fructose 6-phosphate + D-Glyceraldehyde 3-phosphate <=> D-Erythrose 4-phosphate + D-Xylulose 5-phosphate (R01067, EC 2.2.1.1). Catalysed by transketolase: tktA.
Step 9: D-Fructose 6-phosphate <=> alpha-D-Glucose 6-phosphate. alpha-D-Glucose 6-phosphate <=> D-Fructose 6-phosphate (R13199, EC 5.3.1.9). Catalysed by glucose-6-phosphate isomerase: pgi (MTHMO_1723).
Step 10: alpha-D-Glucose 6-phosphate <=> beta-D-Glucose 6-phosphate (R02739, EC 5.3.1.9). Catalysed by glucose-6-phosphate isomerase: pgi.

## Formaldehyde assimilation, ribulose monophosphate pathway (module M00345, partly present)
Step 1: D-Ribulose 5-phosphate + Formaldehyde <=> D-arabino-Hex-3-ulose 6-phosphate. Reaction R05338. No gene is listed for this step.
Step 2: D-arabino-Hex-3-ulose 6-phosphate <=> D-Fructose 6-phosphate. Reaction R05339. No gene is listed for this step.
Step 3: D-Fructose 6-phosphate => D-Fructose 1,6-bisphosphate. ATP + D-Fructose 6-phosphate <=> ADP + D-Fructose 1,6-bisphosphate (R00756, EC 2.7.1.11). Catalysed by ATP-dependent phosphofructokinase / diphosphate-dependent phosphofructokinase: pfkA (MTHMO_0286).
Step 4: D-Fructose 1,6-bisphosphate <=> D-Glyceraldehyde 3-phosphate. D-Fructose 1,6-bisphosphate <=> Glycerone phosphate + D-Glyceraldehyde 3-phosphate (R01068, EC 4.1.2.13). Catalysed by fructose-bisphosphate aldolase, class II: fba (MTHMO_2265); fructose-bisphosphate aldolase / 6-deoxy-5-ketofructose 1-phosphate synthase: fba (MTHMO_0280).

## Further reactions
- D-Ribose 5-phosphate <=> 5-Phospho-alpha-D-ribose 1-diphosphate. ATP + D-Ribose 5-phosphate <=> AMP + 5-Phospho-alpha-D-ribose 1-diphosphate (R01049, EC 2.7.6.1). Catalysed by ribose-phosphate pyrophosphokinase: prs (MTHMO_1542).
- D-Xylulose 5-phosphate => D-Glyceraldehyde 3-phosphate. D-Xylulose 5-phosphate + Orthophosphate <=> Acetyl phosphate + D-Glyceraldehyde 3-phosphate + H2O (R01621, EC 4.1.2.9). Catalysed by xylulose-5-phosphate/fructose-6-phosphate phosphoketolase: MTHMO_0937.
- D-Fructose 6-phosphate <=> D-Fructose 1,6-bisphosphate. Diphosphate + D-Fructose 6-phosphate <=> Orthophosphate + D-Fructose 1,6-bisphosphate (R00764, EC 2.7.1.90). Catalysed by ATP-dependent phosphofructokinase / diphosphate-dependent phosphofructokinase: pfkA.
- D-Fructose 1,6-bisphosphate => D-Fructose 6-phosphate. D-Fructose 1,6-bisphosphate + H2O <=> D-Fructose 6-phosphate + Orthophosphate (R00762, EC 3.1.3.11). Catalysed by fructose-1,6-bisphosphatase I / sedoheptulose-1,7-bisphosphatase: fbp (MTHMO_1633).
- alpha-D-Glucose 6-phosphate <=> beta-D-Fructose 6-phosphate (R02740, EC 5.3.1.9). Catalysed by glucose-6-phosphate isomerase: pgi.
- alpha-D-Ribose 1-phosphate <=> D-Ribose 5-phosphate (R01057, EC 5.4.2.2). Catalysed by phosphoglucomutase: pgm (MTHMO_1500), manB (MTHMO_0282).
- 2-Deoxy-D-ribose 5-phosphate <=> D-Glyceraldehyde 3-phosphate. 2-Deoxy-D-ribose 5-phosphate <=> D-Glyceraldehyde 3-phosphate + Acetaldehyde (R01066, EC 4.1.2.4). Catalysed by deoxyribose-phosphate aldolase: deoC (MTHMO_0365).

## Modules complete in this genome
- Pentose phosphate pathway (Pentose phosphate cycle) (M00004)
- PRPP biosynthesis, ribose-5P => PRPP (M00005)
- Pentose phosphate pathway, oxidative phase, glucose-6P => ribulose-5P (M00006)
- Pentose phosphate pathway, non-oxidative phase, fructose-6P => ribose-5P (M00007)
